Protoheme biosynthesis in Lentibacillus persicus

Class: Porphyrin-containing compound metabolism. Proteins placed by automatic annotation (unreviewed entries).

Member: coproporphyrinogen III oxidase (coproporphyrin-forming) (EC 1.3.3.15). Genes: SAMN05216238_10135 (A0A1I1RS66)
  coproporphyrinogen III + 3 O2 = coproporphyrin III + 3 H2O2 [RHEA:43436]
Member: coproporphyrin ferrochelatase (EC 4.99.1.9). Genes: cpfC (SAMN05216238_10134, A0A1I1S085)
  Fe-coproporphyrin III + 2 H(+) = coproporphyrin III + Fe(2+) [RHEA:49572]
